Organism: Hordeum vulgare
Source: MapMan bin assignment (PLAZA 5.0)

Genes assigned to this bin (2):
- Horvu_MOREX_1H01G015200
- Horvu_MOREX_3H01G012900

MapMan bin: Protein biosynthesis > organelle machinery > mitochondrial ribosome > large ribosomal subunit proteome > component mtRPL2-N-terminal
Identifier: 17.7.1.1.2
Parent bin: Protein biosynthesis > organelle machinery > mitochondrial ribosome > large ribosomal subunit proteome
